EMBL GEMs Marinobacter mobilis CGMCC 1 7059: Vitamins and Cofactor Biosynthesis
Organism: Marinobacter mobilis CGMCC 1 7059
5 reactions and 3 genes.
The model file names no subsystems; reactions are grouped by the subsystem or pathway that their identifiers have in BiGG, VMH, KEGG or MetaCyc, so a group may be only a fragment of its pathway.

1. Acyl Carrier Protein Synthase (ACPS), EC 3.6.1.-
   Coenzyme A + H2O -> 2 H+ + Pantetheine 4'-phosphate + Adenosine 3',5'-bisphosphate  (cytosol)
   Genes: WP_091817625.1

2. Hydroxymethylpyrimidine kinase (CTP) (HMPK2)
   4-Amino-5-hydroxymethyl-2-methylpyrimidine + CTP -> 4-Amino-2-methyl-5-phosphomethylpyrimidine + CDP + H+  (cytosol)
   Genes: WP_091812598.1

3. Hydroxymethylpyrimidine kinase (UTP) (HMPK3)
   4-Amino-5-hydroxymethyl-2-methylpyrimidine + UTP -> 4-Amino-2-methyl-5-phosphomethylpyrimidine + H+ + UDP  (cytosol)
   Genes: WP_091812598.1

4. Hydroxymethylpyrimidine kinase (GTP) (HMPK4)
   4-Amino-5-hydroxymethyl-2-methylpyrimidine + GTP -> 4-Amino-2-methyl-5-phosphomethylpyrimidine + GDP + H+  (cytosol)
   Genes: WP_091812598.1

5. Phosphopantothenate-cysteine ligase (PPNCL), EC 6.3.2.5
   D-4'-Phosphopantothenate + CTP + L-Cysteine -> N-((R)-4-Phosphopantothenoyl)-L-cysteine + CDP + H+ + Phosphate  (cytosol)
   Genes: WP_091811016.1

Genes: WP_091817625.1, WP_091812598.1, WP_091811016.1